Glycine cleavage in Thermodesulfovibrio yellowstonii DSM 11347

Genome GCF_000020985.1 (Other_Bacteria); 2 of 5 orthologous groups present.

- GcvH, Glycine cleavage system protein H (lipoate-binding) (COG0509): THEYE_RS05000 (WP_012545115.1, 130 aa)
- Lpd, Dihydrolipoyl dehydrogenase (COG1249; EC 1.8.1.4): THEYE_RS04995 (WP_012545965.1, 455 aa)
Not found in this genome: GcvP1 (COG0403), GcvP2 (COG1003), GcvT (COG0404)
